Pathway: Quorum sensing - Xylophilus rhododendri
KEGG pathway xyk02024
Organism: Xylophilus rhododendri (Prokaryotes > Bacteria > Betaproteobacteria > Xylophilus)
Derived from the reference map by orthology, which does not show that the pathway is active here.
Class: Cellular Processes > Cellular community - prokaryotes

Quorum sensing (QS) is a regulatory system that allows bacteria to share information about cell density and adjust gene expression accordingly. All QS bacteria produce and release chemical signal molecules called autoinducers (AIs) that increase in concentration as a function of cell density. The most commonly studied AIs belong to one of the following three categories: acylated homoserine lactones, also referred to as AI-1, used by Gram-negative bacteria; peptide signals, used by Gram-positive bacteria; and AI-2, used by both Gram-negative and Gram-positive bacteria. QS can be divided into at least 4 steps: production of AIs by the bacterial cell; release of AIs, either actively or passively, into the surrounding environment; recognition of AIs by specific receptors; and leading to changes in gene regulation once they exceed a threshold concentration. The processes controlled by QS include virulence, competence, conjugation, antibiotic production, motility, sporulation, and biofilm formation.

## Genes
- hfq (GT347_23980): RNA chaperone Hfq [K03666]
- GT347_11925: anthranilate synthase component I [K01657; EC 4.1.3.27]
- GT347_11920: anthranilate/aminodeoxychorismate synthase component II [K01658; EC 4.1.3.27]
- GT347_18585: 3-deoxy-7-phosphoheptulonate synthase [K01626; EC 2.5.1.54]
- GT347_18680: response regulator [K07715]
- flhD (GT347_05820): flagellar transcriptional regulator FlhD [K02403]
- GT347_06020: flagellar transcriptional regulator FlhD [K02403]
- GT347_22280: flagellar transcriptional regulator FlhD [K02403]
- flhD (GT347_24150): flagellar transcriptional regulator FlhD [K02403]
- flhC (GT347_05825): flagellar transcriptional regulator FlhC [K02402]
- flhC (GT347_24145): flagellar transcriptional regulator FlhC [K02402]
- GT347_03165: response regulator [K07667]
- GT347_07230: extracellular solute-binding protein [K02055]
- GT347_07245: extracellular solute-binding protein [K02055]
- GT347_07575: extracellular solute-binding protein [K02055]
- GT347_11250: extracellular solute-binding protein [K02055]
- GT347_16700: extracellular solute-binding protein [K02055]
- GT347_18070: extracellular solute-binding protein [K02055]
- GT347_23145: extracellular solute-binding protein [K02055]
- GT347_07215: ABC transporter permease subunit [K02053]
- GT347_07265: ABC transporter permease subunit [K02053]
- GT347_07585: ABC transporter permease subunit [K02053]
- GT347_11240: ABC transporter permease subunit [K02053]
- GT347_16705: ABC transporter permease subunit [K02053]
- GT347_18075: ABC transporter permease subunit [K02053]
- GT347_18080: ABC transporter permease subunit [K02053]
- GT347_23125: ABC transporter permease subunit [K02053]
- GT347_07260: ABC transporter permease subunit [K02054]
- GT347_07580: ABC transporter permease subunit [K02054]
- GT347_11245: ABC transporter permease subunit [K02054]
- GT347_23120: ABC transporter permease subunit [K02054]
- GT347_07225: ATP-binding cassette domain-containing protein [K02052]
- GT347_07255: ATP-binding cassette domain-containing protein [K02052]
- GT347_07570: ATP-binding cassette domain-containing protein [K02052]
- potA (GT347_11280): polyamine ABC transporter ATP-binding protein [K02052]
- GT347_16710: ATP-binding cassette domain-containing protein [K02052]
- GT347_18085: ATP-binding cassette domain-containing protein [K02052]
- GT347_23115: ATP-binding cassette domain-containing protein [K02052]
- GT347_00205: ABC transporter substrate-binding protein [K01999]
- GT347_01650: transporter substrate-binding protein [K01999]
- GT347_04645: ABC transporter substrate-binding protein [K01999]
- GT347_05365: ABC transporter substrate-binding protein [K01999]
- GT347_09265: ABC transporter substrate-binding protein [K01999]
- GT347_09370: ABC transporter substrate-binding protein [K01999]
- GT347_13435: ABC transporter substrate-binding protein [K01999]
- GT347_16775: ABC transporter substrate-binding protein [K01999]
- GT347_16850: ABC transporter substrate-binding protein [K01999]
- GT347_17050: ABC transporter substrate-binding protein [K01999]
- GT347_18025: ABC transporter substrate-binding protein [K01999]
- GT347_20040: ABC transporter substrate-binding protein [K01999]
- GT347_24350: ABC transporter substrate-binding protein [K01999]
- GT347_26145: ABC transporter substrate-binding protein [K01999]
- GT347_00130: branched-chain amino acid ABC transporter permease [K01997]
- GT347_04640: branched-chain amino acid ABC transporter permease [K01997]
- GT347_05370: branched-chain amino acid ABC transporter permease [K01997]
- GT347_09270: branched-chain amino acid ABC transporter permease [K01997]
- GT347_09375: branched-chain amino acid ABC transporter permease [K01997]
- GT347_13425: branched-chain amino acid ABC transporter permease [K01997]
- GT347_16770: branched-chain amino acid ABC transporter permease [K01997]
- GT347_16845: ABC transporter permease [K01997, K01998]
- GT347_17035: branched-chain amino acid ABC transporter permease [K01997]
- GT347_18030: branched-chain amino acid ABC transporter permease [K01997]
- GT347_21245: branched-chain amino acid ABC transporter permease [K01997]
- GT347_24345: branched-chain amino acid ABC transporter permease [K01997]
- GT347_00125: branched-chain amino acid ABC transporter permease [K01998]
- GT347_04635: branched-chain amino acid ABC transporter permease [K01998]
- GT347_05375: branched-chain amino acid ABC transporter permease [K01998]
- GT347_09275: branched-chain amino acid ABC transporter permease [K01998]
- GT347_09380: branched-chain amino acid ABC transporter permease [K01998]
- GT347_13430: branched-chain amino acid ABC transporter permease [K01998]
- GT347_16765: branched-chain amino acid ABC transporter permease [K01998]
- GT347_17040: ATP-binding cassette domain-containing protein [K01995, K01998]
- GT347_18035: branched-chain amino acid ABC transporter permease [K01998]
- GT347_21250: ABC transporter ATP-binding protein [K01998]
- GT347_24340: branched-chain amino acid ABC transporter permease [K01998]
- GT347_00120: ATP-binding cassette domain-containing protein [K01995]
- GT347_04655: ATP-binding cassette domain-containing protein [K01995]
- GT347_05380: ATP-binding cassette domain-containing protein [K01995]
- GT347_09280: ATP-binding cassette domain-containing protein [K01995]
- GT347_09385: ATP-binding cassette domain-containing protein [K01995]
- GT347_13420: ATP-binding cassette domain-containing protein [K01995]
- GT347_16840: ATP-binding cassette domain-containing protein [K01995]
- GT347_18040: ATP-binding cassette domain-containing protein [K01995]
- GT347_21255: ATP-binding cassette domain-containing protein [K01995]
- GT347_24335: ATP-binding cassette domain-containing protein [K01995]
- GT347_00115: ATP-binding cassette domain-containing protein [K01996]
- GT347_04650: ATP-binding cassette domain-containing protein [K01996]
- GT347_05385: ATP-binding cassette domain-containing protein [K01996]
- GT347_09285: ATP-binding cassette domain-containing protein [K01996]
- GT347_09390: ATP-binding cassette domain-containing protein [K01996]
- GT347_13440: ATP-binding cassette domain-containing protein [K01996]
- GT347_16755: ATP-binding cassette domain-containing protein [K01996]
- GT347_16835: ATP-binding cassette domain-containing protein [K01996]
- GT347_17045: ATP-binding cassette domain-containing protein [K01996]
- GT347_18045: ATP-binding cassette domain-containing protein [K01996]
- GT347_21260: ATP-binding cassette domain-containing protein [K01996]
- GT347_24330: ATP-binding cassette domain-containing protein [K01996]
- GT347_12295: AMP-binding protein [K01897; EC 6.2.1.3]
- GT347_13415: AMP-binding protein [K01897; EC 6.2.1.3]
- GT347_02375: cyclic nucleotide-binding domain-containing protein [K10914]
- GT347_13410: cyclic nucleotide-binding domain-containing protein [K10914]
- GT347_21215: cyclic nucleotide-binding domain-containing protein [K10914]
- GT347_00630: riboflavin biosynthesis protein RibD [K11752; EC 3.5.4.26, 1.1.1.193]
- GT347_07625: efflux transporter outer membrane subunit [K18139]
- GT347_09700: efflux transporter outer membrane subunit [K18139]
- GT347_14670: efflux transporter outer membrane subunit [K18139]
- GT347_14775: efflux transporter outer membrane subunit [K18139]
- GT347_17150: efflux transporter outer membrane subunit [K18139]
- GT347_22475: efflux transporter outer membrane subunit [K18139]
- GT347_24035: efflux transporter outer membrane subunit [K18139]
- GT347_25280: efflux transporter outer membrane subunit [K18139]
- GT347_01845: ABC transporter substrate-binding protein [K02035]
- GT347_03075: ABC transporter substrate-binding protein [K02035]
- GT347_03080: ABC transporter substrate-binding protein [K02035]
- GT347_06930: ABC transporter substrate-binding protein [K02035]
- GT347_07300: ABC transporter substrate-binding protein [K02035]
- GT347_10170: ABC transporter substrate-binding protein [K02035]
- GT347_10410: ABC transporter substrate-binding protein [K02035]
- GT347_11025: ABC transporter substrate-binding protein [K02035]
- GT347_11145: ABC transporter substrate-binding protein [K02035]
- GT347_13755: peptide ABC transporter substrate-binding protein [K02035]
- GT347_16695: ABC transporter substrate-binding protein [K02035]
- GT347_17750: ABC transporter substrate-binding protein [K02035]
- GT347_19280: ABC transporter substrate-binding protein [K02035]
- GT347_19890: ABC transporter substrate-binding protein [K02035]
- GT347_21995: ABC transporter substrate-binding protein [K02035]
- GT347_23105: ABC transporter substrate-binding protein [K02035]
- GT347_24730: hypothetical protein [K02035]
- GT347_27015: ABC transporter substrate-binding protein [K02035]
- GT347_03085: ABC transporter permease subunit [K02033]
- GT347_06925: ABC transporter permease subunit [K02033]
- GT347_07295: ABC transporter permease subunit [K02033]
- GT347_10175: ABC transporter permease subunit [K02033]
- GT347_10405: ABC transporter permease subunit [K02033]
- GT347_11030: ABC transporter permease subunit [K02033]
- GT347_11135: ABC transporter permease subunit [K02033]
- GT347_13770: ABC transporter permease subunit [K02033]
- GT347_16690: ABC transporter permease subunit [K02033]
- GT347_17745: ABC transporter permease subunit [K02033]
- GT347_19885: ABC transporter permease subunit [K02033]
- GT347_21990: ABC transporter permease subunit [K02033]
- GT347_23250: ABC transporter permease subunit [K02033]
- GT347_24725: ABC transporter permease subunit [K02033]
- GT347_27010: ABC transporter permease subunit [K02033]
- GT347_03090: ABC transporter permease subunit [K02034]
- GT347_06920: ABC transporter permease subunit [K02034]
- GT347_07290: ABC transporter permease subunit [K02034]
- GT347_10180: ABC transporter permease subunit [K02034]
- GT347_10400: ABC transporter permease subunit [K02034]
- GT347_11035: ABC transporter permease subunit [K02034]
- GT347_11140: ABC transporter permease subunit [K02034]
- GT347_13765: ABC transporter permease subunit [K02034]
- GT347_16685: ABC transporter permease subunit [K02034]
- GT347_17740: ABC transporter permease subunit [K02034]
- GT347_19880: ABC transporter permease subunit [K02034]
- GT347_21985: ABC transporter permease subunit [K02034]
- GT347_23245: ABC transporter permease subunit [K02034]
- GT347_24720: ABC transporter permease subunit [K02034]
- GT347_27005: ABC transporter permease subunit [K02034]
- GT347_03095: dipeptide ABC transporter ATP-binding protein [K02031]
- GT347_06915: dipeptide ABC transporter ATP-binding protein [K02031]
- GT347_07285: dipeptide ABC transporter ATP-binding protein [K02031]
- GT347_10190: ATP-binding cassette domain-containing protein [K02031]
- GT347_10415: dipeptide ABC transporter ATP-binding protein [K02031]
- GT347_11040: ATP-binding cassette domain-containing protein [K02031]
- GT347_11155: dipeptide ABC transporter ATP-binding protein [K02031]
- GT347_13760: dipeptide ABC transporter ATP-binding protein [K02031]
- GT347_16680: dipeptide ABC transporter ATP-binding protein [K02031]
- GT347_17735: ATP-binding cassette domain-containing protein [K02031]
- GT347_19875: dipeptide ABC transporter ATP-binding protein [K02031]
- GT347_21980: dipeptide ABC transporter ATP-binding protein [K02031]
- GT347_24715: ATP-binding cassette domain-containing protein [K02031]
- GT347_27000: dipeptide ABC transporter ATP-binding protein [K02031]
- GT347_10185: ATP-binding cassette domain-containing protein [K02032]
- GT347_11045: ATP-binding cassette domain-containing protein [K02032]
- GT347_17730: ATP-binding cassette domain-containing protein [K02032]
- GT347_26055: tagatose 1,6-diphosphate aldolase [K01635; EC 4.1.2.40]
- yidC (GT347_12985): membrane protein insertase YidC [K03217]
- secE (GT347_11870): preprotein translocase subunit SecE [K03073]
- secG (GT347_26175): preprotein translocase subunit SecG [K03075]
- yajC (GT347_12315): preprotein translocase subunit YajC [K03210]
- secA (GT347_09215): preprotein translocase subunit SecA [K03070; EC 7.4.2.8]
- ftsY (GT347_16370): signal recognition particle-docking protein FtsY [K03110]
- secB (GT347_16480): protein-export chaperone SecB [K03071]
- GT347_18670: signal recognition particle protein [K03106; EC 3.6.5.4]
- GT347_21740: phospholipase C, phosphocholine-specific [K01114; EC 3.1.4.3]
